Pathway: Glycerolipid metabolism - Acinetobacter radioresistens
KEGG pathway arj00561
Organism: Acinetobacter radioresistens (Prokaryotes > Bacteria > other Gammaproteobacteria > Acinetobacter)
Derived from the reference map by orthology, which does not show that the pathway is active here.
Only part of this genome's gene assignments is listed here.
Class: Metabolism > Lipid metabolism

## Acylglycerol degradation (module M00098, partly present)
1) Triacylglycerol => 1,2-Diacyl-sn-glycerol. Triacylglycerol + H2O <=> 1,2-Diacyl-sn-glycerol + Fatty acid (R02250, EC 3.1.1.3). Catalysed by triacylglycerol lipase: DOM24_13035, DOM24_13040.
2) 1,2-Diacyl-sn-glycerol => 1-Acylglycerol. 1,2-Diacyl-sn-glycerol + H2O <=> 1-Acylglycerol + Fatty acid (R02687, EC 3.1.1.3). Catalysed by triacylglycerol lipase: DOM24_13035, DOM24_13040.
3) 1-Acylglycerol => Glycerol. Reaction R01351.

## Further reactions
* sn-Glycerol 3-phosphate => 1-Acyl-sn-glycerol 3-phosphate. sn-Glycerol 3-phosphate + Acyl-CoA <=> 1-Acyl-sn-glycerol 3-phosphate + CoA (R00851, EC 2.3.1.15). Catalysed by glycerol-3-phosphate O-acyltransferase: DOM24_12785.
* 1,2-Diacyl-sn-glycerol => Triacylglycerol. Triacylglycerol + CoA <=> 1,2-Diacyl-sn-glycerol + Acyl-CoA (R02251, EC 2.3.1.20). Catalysed by wax synthase / diacylglycerol O-acyltransferase: DOM24_02990.
* Glycerol => sn-Glycerol 3-phosphate. ATP + Glycerol <=> ADP + sn-Glycerol 3-phosphate (R00847, EC 2.7.1.30). Catalysed by glycerol kinase: glpK (DOM24_11040).
* 1,2-Diacyl-sn-glycerol => Phosphatidate. ATP + 1,2-Diacyl-sn-glycerol <=> ADP + Phosphatidate (R02240, EC 2.7.1.107). Catalysed by diacylglycerol kinase (ATP): DOM24_10500.
* D-Glycerate => 2-Phospho-D-glycerate. D-Glycerate + ATP <=> 2-Phospho-D-glycerate + ADP (R08572, EC 2.7.1.165). Catalysed by glycerate 2-kinase: DOM24_01810.
